Cell wall organisation > sporopollenin > exine wall formation > primexine deposition factor (NPU)
Dioscorea dumetorum, MapMan bin assignment (PLAZA 5.0)

Identifier: 21.8.3.3
Parent bin: Cell wall organisation > sporopollenin > exine wall formation

Genes assigned to this bin (2):
- DDU324G0050
- DDU743G0250
